IMP biosynthesis via salvage pathway in Desulfocapsa sulfexigens DSM 10523

Class: Purine metabolism. Proteins placed by automatic annotation (unreviewed entries).

Sub-pathway: IMP from hypoxanthine
Step 1 of 1: hypoxanthine phosphoribosyltransferase (EC 2.4.2.8). Genes: UWK_01754 (M1P9H7)
  GMP + diphosphate = guanine + 5-phospho-alpha-D-ribose 1-diphosphate [RHEA:25424]
  IMP + diphosphate = hypoxanthine + 5-phospho-alpha-D-ribose 1-diphosphate [RHEA:17973]
